Protoporphyrin-IX biosynthesis in Chitinophaga oryziterrae

Class: Porphyrin-containing compound metabolism. Proteins placed by automatic annotation (unreviewed entries).

Sub-pathway: 5-aminolevulinate from L-glutamyl-tRNA(Glu)
Step 1 of 2: glutamyl-tRNA reductase (EC 1.2.1.70). Genes: hemA (GO495_03840, A0A6N8J465)
  (S)-4-amino-5-oxopentanoate + tRNA(Glu) + NADP(+) = L-glutamyl-tRNA(Glu) + NADPH + H(+) [RHEA:12344]
Step 2 of 2: glutamate-1-semialdehyde 2,1-aminomutase (EC 5.4.3.8). Genes: hemL (GO495_03810, A0A6N8J4Z1)
  (S)-4-amino-5-oxopentanoate = 5-aminolevulinate [RHEA:14265]

Sub-pathway: coproporphyrinogen-III from 5-aminolevulinate
Step 1 of 4: porphobilinogen synthase (EC 4.2.1.24). Genes: hemB (GO495_03815, A0A6N8J655)
  2 5-aminolevulinate = porphobilinogen + 2 H2O + H(+) [RHEA:24064]
Step 4 of 4: uroporphyrinogen decarboxylase (EC 4.1.1.37). Genes: hemE (GO495_03825, A0A6N8J4T3)
  uroporphyrinogen III + 4 H(+) = coproporphyrinogen III + 4 CO2 [RHEA:19865]

Sub-pathway: protoporphyrinogen-IX from coproporphyrinogen-III (AdoMet route)
Step 1 of 1: coproporphyrinogen dehydrogenase (EC 1.3.98.3). Genes: hemN (GO495_18015, A0A6N8JB33)
  coproporphyrinogen III + 2 S-adenosyl-L-methionine = protoporphyrinogen IX + 2 5'-deoxyadenosine + 2 L-methionine + 2 CO2 [RHEA:15425]
